CDP-diacylglycerol biosynthesis in Rickettsia rickettsii str. Iowa

Class: Phospholipid metabolism. Proteins placed by automatic annotation (unreviewed entries).

Sub-pathway: CDP-diacylglycerol from sn-glycerol 3-phosphate
Step 3 of 3: phosphatidate cytidylyltransferase (EC 2.7.7.41). Genes: RrIowa_0704 (B0BXI6)
  a 1,2-diacyl-sn-glycero-3-phosphate + CTP + H(+) = a CDP-1,2-diacyl-sn-glycerol + diphosphate [RHEA:16229]
